Pathway: Polyketide sugar unit biosynthesis - Dickeya poaceiphila
KEGG pathway dic00523
Organism: Dickeya poaceiphila (Prokaryotes > Bacteria > Enterobacteria > Dickeya)
Derived from the reference map by orthology, which does not show that the pathway is active here.
Class: Metabolism > Metabolism of terpenoids and polyketides

## dTDP-L-Rha biosynthesis, Glc-1P => dTDP-L-Rha (module M00793, complete in this genome)
Step 1: D-Glucose 1-phosphate => dTDP-glucose. dTTP + D-Glucose 1-phosphate <=> Diphosphate + dTDP-glucose (R02328, EC 2.7.7.24). Catalysed by glucose-1-phosphate thymidylyltransferase: rfbA (Dpoa569_002477), rfbA (Dpoa569_003268).
Step 2: dTDP-glucose => dTDP-4-oxo-6-deoxy-D-glucose. dTDP-glucose <=> dTDP-4-oxo-6-deoxy-D-glucose + H2O (R06513, EC 4.2.1.46). Catalysed by dTDP-glucose 4,6-dehydratase: rffG (Dpoa569_002478), rfbB (Dpoa569_003269).
Step 3: dTDP-4-oxo-6-deoxy-D-glucose <=> dTDP-4-dehydro-beta-L-rhamnose (R06514, EC 5.1.3.13). Catalysed by dTDP-4-dehydrorhamnose 3,5-epimerase: rfbC (Dpoa569_002476), rfbC (Dpoa569_003266).
Step 4: dTDP-4-dehydro-beta-L-rhamnose => dTDP-L-rhamnose. dTDP-L-rhamnose + NADP+ <=> dTDP-4-dehydro-beta-L-rhamnose + NADPH + H+ (R02777, EC 1.1.1.133). Catalysed by dTDP-4-dehydrorhamnose reductase: rfbD (Dpoa569_002475), rfbD (Dpoa569_003267).

## Further reactions
* dTDP-6-deoxy-beta-L-talose <=> dTDP-L-rhamnose (R10279, EC 5.1.3.25). Catalysed by dTDP-L-rhamnose 4-epimerase: Dpoa569_003232.

## Modules complete in this genome
* dTDP-L-Rha biosynthesis, Glc-1P => dTDP-L-Rha (M00793)
